A KEGG organism pathway
Organism: Paenibacillus hunanensis (Prokaryotes > Bacteria > Bacilli > Paenibacillus)
Derived from the reference map by orthology, which does not show that the pathway is active here.

## Reaction sequence 1
1. D-Glucose 1-phosphate => dTDP-glucose. dTTP + D-Glucose 1-phosphate <=> Diphosphate + dTDP-glucose (R02328, EC 2.7.7.24). Catalysed by glucose-1-phosphate thymidylyltransferase: SK066_03735.
2. dTDP-glucose => dTDP-4-oxo-6-deoxy-D-glucose. dTDP-glucose <=> dTDP-4-oxo-6-deoxy-D-glucose + H2O (R06513, EC 4.2.1.46). Catalysed by dTDP-glucose 4,6-dehydratase: rfbB (SK066_03745).
3. dTDP-4-oxo-6-deoxy-D-glucose <=> dTDP-4-dehydro-beta-L-rhamnose (R06514, EC 5.1.3.13). Catalysed by dTDP-4-dehydrorhamnose 3,5-epimerase: rfbC (SK066_03740).
4. dTDP-4-dehydro-beta-L-rhamnose => dTDP-L-rhamnose. dTDP-L-rhamnose + NADP+ <=> dTDP-4-dehydro-beta-L-rhamnose + NADPH + H+ (R02777, EC 1.1.1.133). Catalysed by dTDP-4-dehydrorhamnose reductase: rfbD (SK066_03750).

## Compounds on the reference map, across all species
D-Glucose 1-phosphate; dTDP-4-dehydro-beta-L-rhamnose; dTDP-glucose; dTDP-6-deoxy-beta-L-talose; dTDP-L-rhamnose; dTDP-4-amino-4,6-dideoxy-D-glucose; dTDP-D-glucuronate; dTDP-3,4-dioxo-2,6-dideoxy-D-glucose; dTDP-D-fucose; dTDP-4-dimethylamino-4,6-dideoxy-5-C-methyl-D-allose; dTDP-4-oxo-5-C-methyl-L-rhamnose; dTDP-4-amino-4,6-dideoxy-5-C-methyl-D-allose; dTDP-4-oxo-6-deoxy-D-glucose; dTDP-3-oxo-6-deoxy-D-glucose; dTDP-3-oxo-4,6-dideoxy-D-glucose; dTDP-3-amino-3,4,6-trideoxy-D-glucose; dTDP-D-desosamine; dTDP-6-deoxy-D-allose; dTDP-3-methyl-4-oxo-2,6-dideoxy-L-allose; dTDP-L-mycarose; Maltol; dTDP-L-megosamine; dTDP-L-olivose; dTDP-L-oleandrose; dTDP-4-oxo-2,6-dideoxy-D-glucose; dTDP-3-amino-3,6-dideoxy-D-glucose; dTDP-4-oxo-6-deoxy-D-allose; dTDP-4-oxo-2,6-dideoxy-L-mannose; dTDP-4-oxo-2,6-dideoxy-D-allose; dTDP-D-mycaminose; dTDP-3-amino-2,3,6-trideoxy-4-keto-D-glucose; dTDP-5-dimethyl-L-lyxose; dTDP-3-oxo-2,6-dideoxy-D-glucose; dTDP-2,6-dideoxy-D-kanosamine; dTDP-D-angolosamine; dTDP-4-oxo-2,3,6-trideoxy-D-glucose; dTDP-4-amino-2,3,4,6-tetradeoxy-D-glucose; dTDP-D-forosamine; dTDP-3-methyl-4-oxo-2,6-dideoxy-D-glucose; dTDP-3-amino-3,6-dideoxy-alpha-D-galactopyranose; dTDP-3-dimethylamino-3,6-dideoxy-alpha-D-galactopyranose; dTDP-3-dehydro-6-deoxy-alpha-D-galactopyranose; dTDP-3-acetamido-3,6-dideoxy-alpha-D-galactopyranose; dTDP-alpha-D-fucofuranose; dTDP-3-O-methyl-4-oxo-2,6-dideoxy-L-mannose; dTDP-3-N,N-dimethylamino-2,3,6-trideoxy-4-keto-D-glucose; dTDP-3-N,N-dimethylamino-4-oxo-2,3,6-trideoxy-L-allose; dTDP-4-hydroxyamino-4,6-dideoxy-alpha-D-glucose; dTDP-4-deoxy-4-thio-alpha-D-digitoxose; dTDP-3-O-methyl-beta-L-rhamnose; dTDP-4-oxo-alpha-D-xylose; dTDP-4-oxo-2-deoxy-alpha-D-pentos-2-ene; dTDP-4-oxo-2-deoxy-beta-L-xylose; dTDP-4-amino-2,4-dideoxy-beta-L-xylose; dTDP-4-methylamino-2,4-dideoxy-beta-L-xylose; dTDP-4-ethylamino-3-O-methyl-2,4-dideoxy-L-threo-pentopyranose; dTDP-3-methyl-4-oxo-alpha-D-ribopyranose; dTDP-madurosamine

Name of this pathway: Polyketide sugar unit biosynthesis - Paenibacillus hunanensis
KEGG pathway phk00523
Class: Metabolism > Metabolism of terpenoids and polyketides

## Modules complete in this genome
  dTDP-L-Rha biosynthesis, Glc-1P => dTDP-L-Rha (M00793)

## Related pathways
  Novobiocin biosynthesis; Amino sugar and nucleotide sugar metabolism; Streptomycin biosynthesis
